Regulon: Potri.006G020600 targets
Species: Populus trichocarpa
Database: PlantRegMap
Method: promoter scan with the factor's binding motif, no further support

Genes with the motif in their promoter (754):
Potri.014G065400, Potri.010G050400, Potri.005G062400, Potri.007G123300, Potri.016G103800, Potri.005G173200, Potri.010G212600, Potri.006G175600, Potri.006G166300, Potri.003G120800, Potri.005G173100, Potri.017G047800, Potri.015G096400, Potri.002G099300, Potri.T152000, Potri.017G072300, Potri.003G010500, Potri.005G119300, Potri.002G263700, Potri.005G234100, Potri.T009300, Potri.006G028300, Potri.T148000, Potri.003G145300, Potri.004G214400,
Potri.005G182000, Potri.004G036900, Potri.002G162500, Potri.015G043400, Potri.001G390500, Potri.016G092500, Potri.005G133200, Potri.006G020700, Potri.001G350000, Potri.017G101700, Potri.017G044500, Potri.015G087700, Potri.002G097400, Potri.003G082400, Potri.005G199100, Potri.002G174100, Potri.011G162400, Potri.001G324800, Potri.004G088600, Potri.010G170400, Potri.017G068100, Potri.001G017900, Potri.019G072500, Potri.014G118400, Potri.014G140700,
Potri.T117000, Potri.016G019400, Potri.014G184700, Potri.016G115900, Potri.017G036100, Potri.008G066000, Potri.003G196400, Potri.001G267700, Potri.018G116400, Potri.002G122900, Potri.012G026100, Potri.011G158700, Potri.002G113000, Potri.003G019700, Potri.006G208600, Potri.019G047200, Potri.012G093900, Potri.010G080600, Potri.001G022500, Potri.009G037300, Potri.010G161900, Potri.014G094400, Potri.004G166700, Potri.002G014300, Potri.002G191500,
Potri.001G288000, Potri.008G085100, Potri.018G066200, Potri.T137400, Potri.006G155300, Potri.008G170600, Potri.001G229200, Potri.010G148600, Potri.008G107900, Potri.007G058500, Potri.009G119200, Potri.013G066200, Potri.018G087700, Potri.008G129700, Potri.002G222100, Potri.012G101600, Potri.010G087600, Potri.004G188600, Potri.001G068800, Potri.010G183300, Potri.002G135100, Potri.005G247100, Potri.018G140600, Potri.003G011500, Potri.017G140100,
Potri.002G014100, Potri.016G043400, Potri.019G021600, Potri.001G223000, Potri.014G062700, Potri.007G088900, Potri.018G083500, Potri.001G348100, Potri.T069500, Potri.001G358100, Potri.008G071000, Potri.016G095100, Potri.012G002300, Potri.007G147000, Potri.T034400, Potri.015G072900, Potri.002G081900, Potri.009G059700, Potri.014G058300, Potri.010G155000, Potri.013G093300, Potri.010G238300, Potri.T074800, Potri.017G154100, Potri.002G051700,
Potri.007G061000, Potri.011G013300, Potri.002G028600, Potri.013G028200, Potri.006G055200, Potri.002G032300, Potri.010G148700, Potri.006G174500, Potri.T179100, Potri.018G073600, Potri.001G303100, Potri.009G075400, Potri.004G143500, Potri.005G217100, Potri.016G068900, Potri.006G086400, Potri.019G050400, Potri.T179600, Potri.005G236300, Potri.013G018600, Potri.009G080000, Potri.013G116900, Potri.T123200, Potri.005G040300, Potri.001G449800,
Potri.002G001400, Potri.001G072600, Potri.004G136800, Potri.002G060100, Potri.003G086400, Potri.005G009100, Potri.012G029400, Potri.010G095400, Potri.005G153400, Potri.012G064400, Potri.012G014900, Potri.005G210200, Potri.016G120500, Potri.001G033900, Potri.013G090900, Potri.003G007100, Potri.009G070100, Potri.015G066300, Potri.009G136700, Potri.006G212100, Potri.011G017200, Potri.008G164400, Potri.014G147600, Potri.002G025100, Potri.002G187400,
Potri.003G183800, Potri.001G234400, Potri.T056600, Potri.008G192000, Potri.001G038000, Potri.014G039900, Potri.005G087200, Potri.001G246800, Potri.T064000, Potri.012G094300, Potri.001G268400, Potri.010G221500, Potri.018G001600, Potri.005G181800, Potri.003G173700, Potri.007G070900, Potri.001G053300, Potri.017G081500, Potri.001G263000, Potri.017G057500, Potri.006G138600, Potri.T069700, Potri.001G338900, Potri.001G293100, Potri.002G184500,
Potri.002G195500, Potri.T173700, Potri.014G063100, Potri.011G103700, Potri.001G223100, Potri.013G035300, Potri.014G059800, Potri.006G049400, Potri.T115600, Potri.011G134900, Potri.019G127700, Potri.002G117500, Potri.005G257200, Potri.018G027200, Potri.016G116000, Potri.T153400, Potri.016G079900, Potri.017G069100, Potri.011G087200, Potri.005G059900, Potri.002G093900, Potri.008G149200, Potri.T070100, Potri.010G039100, Potri.004G112900,
Potri.014G094500, Potri.014G063000, Potri.008G053300, Potri.019G035900, Potri.019G031500, Potri.009G142600, Potri.001G200700, Potri.014G143900, Potri.002G139700, Potri.006G176100, Potri.014G081000, Potri.018G038600, Potri.001G449900, Potri.006G207000, Potri.014G091800, Potri.010G091100, Potri.008G076300, Potri.009G034800, Potri.008G032000, Potri.008G119800, Potri.014G180800, Potri.001G456000, Potri.007G068800, Potri.004G221600, Potri.008G021800,
Potri.010G041300, Potri.004G066700, Potri.017G058100, Potri.012G145800, Potri.004G162600, Potri.T068600, Potri.014G051600, Potri.011G034200, Potri.006G026900, Potri.010G124800, Potri.009G101900, Potri.001G243300, Potri.002G146200, Potri.010G091400, Potri.017G070100, Potri.T079400, Potri.011G087000, Potri.003G125200, Potri.014G146100, Potri.018G079800, Potri.017G028300, Potri.016G085900, Potri.012G116400, Potri.004G135400, Potri.001G453600,
Potri.011G026600, Potri.014G090600, Potri.001G155400, Potri.008G054800, Potri.002G052300, Potri.004G017400, Potri.012G064600, Potri.015G119500, Potri.014G125700, Potri.001G055000, Potri.003G176200, Potri.018G103600, Potri.015G050400, Potri.002G118900, Potri.004G213500, Potri.016G018300, Potri.006G048600, Potri.006G071300, Potri.006G029200, Potri.001G006300, Potri.009G133600, Potri.009G121700, Potri.016G079800, Potri.019G115400, Potri.012G029100,
Potri.014G175500, Potri.011G043600, Potri.007G061700, Potri.014G117100, Potri.003G086100, Potri.004G122700, Potri.005G062700, Potri.004G179700, Potri.001G019800, Potri.T164800, Potri.003G174000, Potri.007G081700, Potri.006G226400, Potri.009G076100, Potri.013G035200, Potri.019G127800, Potri.003G108800, Potri.008G088600, Potri.002G151400, Potri.011G014100, Potri.009G070800, Potri.001G004500, Potri.004G186300, Potri.010G026200, Potri.012G073700,
Potri.002G140200, Potri.004G087400, Potri.006G134900, Potri.011G066000, Potri.017G063900, Potri.009G067700, Potri.001G323900, Potri.008G089800, Potri.T030600, Potri.005G185700, Potri.005G185100, Potri.008G141600, Potri.015G050000, Potri.010G167700, Potri.017G093600, Potri.008G210100, Potri.008G142000, Potri.010G253900, Potri.015G035000, Potri.T081800, Potri.010G219500, Potri.002G253500, Potri.010G207700, Potri.001G252300, Potri.003G080400,
Potri.001G251000, Potri.006G150500, Potri.018G006000, Potri.004G202200, Potri.019G037300, Potri.006G096700, Potri.004G018300, Potri.001G301900, Potri.011G165100, Potri.014G079900, Potri.006G198400, Potri.009G008900, Potri.003G107200, Potri.010G104300, Potri.008G105200, Potri.001G221400, Potri.014G089900, Potri.005G065900, Potri.016G107800, Potri.007G092600, Potri.017G104900, Potri.003G131300, Potri.014G158000, Potri.009G043700, Potri.001G278500,
Potri.004G025000, Potri.001G178900, Potri.011G087600, Potri.016G114800, Potri.006G217400, Potri.009G005900, Potri.T164900, Potri.006G276600, Potri.012G064000, Potri.004G230000, Potri.010G103800, Potri.008G157100, Potri.001G372500, Potri.003G141300, Potri.009G096600, Potri.001G089500, Potri.006G028900, Potri.017G013700, Potri.T067600, Potri.010G217000, Potri.001G363800, Potri.005G173400, Potri.017G102500, Potri.008G042500, Potri.002G208200,
Potri.001G098400, Potri.004G196400, Potri.010G104800, Potri.010G107900, Potri.010G026900, Potri.001G406000, Potri.008G167600, Potri.001G447600, Potri.015G043100, Potri.001G272000, Potri.005G094900, Potri.006G219700, Potri.010G134300, Potri.012G006500, Potri.004G191300, Potri.019G053800, Potri.006G038700, Potri.009G039500, Potri.008G055900, Potri.006G148200, Potri.005G242400, Potri.019G038700, Potri.009G124000, Potri.007G088000, Potri.009G155700,
Potri.005G173000, Potri.011G052400, Potri.002G065000, Potri.009G154800, Potri.015G051800, Potri.011G105400, Potri.001G017500, Potri.011G058100, Potri.001G185700, Potri.010G116200, Potri.014G088100, Potri.008G021700, Potri.015G142700, Potri.007G104300, Potri.001G129500, Potri.017G152900, Potri.014G028900, Potri.017G012000, Potri.008G120700, Potri.005G232900, Potri.001G291000, Potri.006G270000, Potri.002G043300, Potri.015G015600, Potri.008G078400,
Potri.004G108700, Potri.008G108200, Potri.019G015100, Potri.010G249300, Potri.T036600, Potri.010G089800, Potri.013G042200, Potri.T079300, Potri.002G157800, Potri.013G031300, Potri.006G030600, Potri.017G078500, Potri.001G013200, Potri.006G049100, Potri.014G118200, Potri.014G140300, Potri.010G228400, Potri.002G119700, Potri.009G089400, Potri.014G104500, Potri.017G081400, Potri.001G428500, Potri.016G011900, Potri.008G127200, Potri.002G068300,
Potri.002G205900, Potri.005G112200, Potri.T054900, Potri.003G123700, Potri.010G077500, Potri.008G039000, Potri.018G076500, Potri.007G087800, Potri.T146200, Potri.010G034600, Potri.001G048800, Potri.002G199700, Potri.009G010100, Potri.004G113900, Potri.014G108100, Potri.014G150000, Potri.017G072900, Potri.010G186900, Potri.016G124900, Potri.009G157700, Potri.003G116600, Potri.005G003600, Potri.T101800, Potri.010G087700, Potri.001G190800,
Potri.014G164200, Potri.008G009400, Potri.015G019600, Potri.013G085700, Potri.001G058100, Potri.017G065300, Potri.007G037900, Potri.008G024100, Potri.006G191800, Potri.005G194800, Potri.015G119300, Potri.002G226800, Potri.008G118200, Potri.008G209200, Potri.001G142200, Potri.018G025400, Potri.004G055800, Potri.019G042600, Potri.004G112300, Potri.006G120100, Potri.011G134100, Potri.006G228400, Potri.002G241900, Potri.002G088100, Potri.002G080100,
Potri.008G135900, Potri.010G215900, Potri.004G024700, Potri.002G054100, Potri.004G135900, Potri.018G127800, Potri.004G082500, Potri.016G137400, Potri.003G064200, Potri.002G137700, Potri.003G184800, Potri.001G197000, Potri.011G146100, Potri.002G181400, Potri.004G093100, Potri.011G142100, Potri.013G076000, Potri.018G121900, Potri.017G140800, Potri.006G149400, Potri.018G084900, Potri.018G020800, Potri.003G090800, Potri.006G033300, Potri.017G024700,
Potri.006G067500, Potri.001G418500, Potri.005G179200, Potri.011G060300, Potri.016G055200, Potri.004G125800, Potri.017G038900, Potri.019G002200, Potri.003G119000, Potri.013G043000, Potri.016G130000, Potri.014G124900, Potri.001G059400, Potri.002G085300, Potri.009G093900, Potri.011G072900, Potri.010G124900, Potri.008G085000, Potri.007G110800, Potri.009G168600, Potri.016G142100, Potri.T113400, Potri.001G235800, Potri.014G190300, Potri.004G061500,
Potri.017G097200, Potri.018G057200, Potri.008G152600, Potri.008G196800, Potri.019G120500, Potri.004G202100, Potri.006G117700, Potri.004G218800, Potri.012G091600, Potri.019G060900, Potri.016G024800, Potri.001G261900, Potri.003G035200, Potri.017G084900, Potri.014G052600, Potri.010G216800, Potri.013G121200, Potri.003G151800, Potri.010G174900, Potri.006G019900, Potri.T128500, Potri.001G467400, Potri.018G115800, Potri.004G068300, Potri.018G102400,
Potri.006G093000, Potri.009G067100, Potri.001G214300, Potri.005G119400, Potri.009G143300, Potri.T079200, Potri.005G051200, Potri.004G115500, Potri.005G087400, Potri.015G039800, Potri.006G114200, Potri.015G074800, Potri.004G174000, Potri.014G174200, Potri.005G067900, Potri.014G190900, Potri.004G022600, Potri.002G029000, Potri.001G118900, Potri.015G013400, Potri.008G005800, Potri.005G078900, Potri.017G071800, Potri.016G084500, Potri.017G045400,
Potri.008G113300, Potri.010G174100, Potri.001G050700, Potri.005G018200, Potri.010G174000, Potri.003G191100, Potri.018G090900, Potri.001G066800, Potri.006G109100, Potri.017G011000, Potri.005G208800, Potri.006G014300, Potri.016G117900, Potri.019G038200, Potri.018G075800, Potri.010G068800, Potri.001G017800, Potri.003G198300, Potri.004G035300, Potri.014G031900, Potri.003G190000, Potri.018G001800, Potri.005G083500, Potri.002G262300, Potri.001G365300,
Potri.010G128400, Potri.002G105700, Potri.002G178300, Potri.001G195800, Potri.001G334500, Potri.001G330200, Potri.015G073900, Potri.015G006800, Potri.004G058700, Potri.013G125000, Potri.001G302200, Potri.003G140700, Potri.013G127600, Potri.008G004900, Potri.003G164900, Potri.018G118800, Potri.001G148000, Potri.001G355600, Potri.012G117400, Potri.010G228300, Potri.006G112100, Potri.014G087300, Potri.003G104400, Potri.011G084300, Potri.019G132200,
Potri.002G168300, Potri.009G144900, Potri.T050800, Potri.017G150900, Potri.019G019700, Potri.014G075800, Potri.014G172800, Potri.019G026900, Potri.018G067200, Potri.015G037400, Potri.010G060500, Potri.010G152200, Potri.010G218600, Potri.003G129400, Potri.008G111600, Potri.008G204000, Potri.005G092000, Potri.002G142600, Potri.015G052900, Potri.008G214700, Potri.016G106200, Potri.006G131200, Potri.001G126800, Potri.017G116000, Potri.014G127700,
Potri.012G126100, Potri.016G012300, Potri.013G068200, Potri.018G119900, Potri.011G118200, Potri.004G168000, Potri.012G028100, Potri.001G399800, Potri.005G062100, Potri.006G128800, Potri.006G041100, Potri.008G150600, Potri.014G033800, Potri.002G045000, Potri.010G036000, Potri.019G101600, Potri.010G135400, Potri.T007900, Potri.010G128100, Potri.001G308700, Potri.005G230500, Potri.018G071700, Potri.014G195500, Potri.004G103200, Potri.015G070300,
Potri.003G096700, Potri.010G019400, Potri.010G188300, Potri.008G138600, Potri.006G188200, Potri.002G201000, Potri.003G087300, Potri.011G069900, Potri.002G117800, Potri.T009400, Potri.010G178800, Potri.001G257000, Potri.006G230300, Potri.006G002900, Potri.T112800, Potri.018G096800, Potri.005G009000, Potri.005G193400, Potri.001G136700, Potri.010G010000, Potri.002G192900, Potri.014G159100, Potri.007G101700, Potri.006G181500, Potri.012G116500,
Potri.002G127600, Potri.016G012000, Potri.002G252500, Potri.007G076500
